A KEGG organism pathway
Organism: Serinus canaria (common canary) (Eukaryotes > Animals > Birds > Passeriformes)
Genes are placed on KEGG's reference pathway by orthology. The organism may not use every step.

[Interactions and regulation (reference wiring, genes placed by orthology)]
  TNFSF10 activates 103824423 [TNFRSF10A_B]/103827017 [TNFRSF10A_B].
  103824423 [TNFRSF10A_B]/103827017 [TNFRSF10A_B] activates FADD.
  FADD activates CASP8/103814506 [CASP8] and CASP10.
  CASP10 activates BID.
  CASP8/103814506 [CASP8] activates CASP6, CASP3, CASP7 and BID.
  CASP6 inhibits LMNA group (LMNA, LMNB2, LMNB1, 103816200 [LMNB]) and ACTB/103823197 [ACTB_G1].
  CASP7 inhibits PARP1/PARP3 and ACTB/103823197 [ACTB_G1].
  CASP3 inhibits SPTAN1, PARP1/PARP3, DFFA and ACTB/103823197 [ACTB_G1].
  FASLG activates FAS.
  FAS activates FADD.
  CFLAR inhibits CASP8/103814506 [CASP8] and CASP10.
  The complex of TRAF2 + ERN2/ERN1 activates MAP3K5.
  MAP3K5 activates MAPK8/MAPK9/MAPK10 by phosphorylation.
  MAPK8/MAPK9/MAPK10 inhibits BCL2L1 and BCL2 by phosphorylation.
  MAPK8/MAPK9/MAPK10 activates BID.
  MAPK8/MAPK9/MAPK10 activates JUN and FOS by phosphorylation.
  BCL2 inhibits BAK1.
  BCL2L1 inhibits BAK1.
  FOS induces expression of FAS, FASLG and BCL2L11.
  JUN induces expression of FAS, FASLG and BCL2L11.
  EIF2AK3 phosphorylates EIF2S1.
  EIF2S1 activates ATF4.
  Calcium cation activates CAPN11/CAPN1/CAPN2.
  TNFRSF1A activates the complex of FADD + TRADD and the complex of TRAF2 + RIPK1 + TRADD.
  The complex of FADD + TRADD activates CASP8/103814506 [CASP8] and CASP10.
  TRAF2 activates DAB2IP and MAP3K14.
  DAB2IP activates MAP3K5.
  MAP3K14 activates CHUK/IKBKB by phosphorylation.
  CHUK/IKBKB phosphorylates NFKBIA.
  NFKBIA dissociates from NFKB1.
  NFKB1 induces expression of PTPN13, CFLAR, XIAP group (XIAP, 103827281 [BIRC2_3], 103814531 [BIRC5], 103819217 [BIRC5]), GADD45G/GADD45B, TRAF1/TRAF2, BCL2L1 and BCL2A1.
  The complex of CASP2 + PIDD1 activates BID.
  CTSB group (CTSB, CTSC, CTSD, CTSH, CTSK, CTSL, CTSO, CTSZ, 103824795 [CTSS]) inhibits BCL2L1, BCL2 and XIAP group.
  CTSB group activates BID.
  XIAP group inhibits CASP9, CASP3 and CASP7.
  CASP9 inhibits PARP1/PARP3.
  CASP9 activates CASP6, CASP3 and CASP7.
  DIABLO inhibits XIAP group.
  SEPTIN4 inhibits XIAP group.
  HTRA2 inhibits XIAP group.
  BCL2L11 inhibits BCL2L1 and BCL2.
  PMAIP1 inhibits BCL2 and BCL2L1.
  103812888 [CYC] activates CASP9.
  103812888 [CYC] binds APAF1.
  APAF1 activates CASP9.
  NGF activates NTRK1.
  NTRK1 indirectly activates PIK3CA group (PIK3CA, PIK3CD, PIK3CB, PIK3R3, PIK3R2, PIK3R1, 115483908 [PIK3R1_2_3]) and HRAS/KRAS/NRAS.
  HRAS/KRAS/NRAS activates RAF1.
  RAF1 activates MAP2K1/MAP2K2 by phosphorylation.
  MAP2K1/MAP2K2 activates MAPK1 by phosphorylation.
  MAPK1 indirectly induces expression of BCL2.
  PIK3CA group activates Phosphatidylinositol-3,4,5-trisphosphate.
  Phosphatidylinositol-3,4,5-trisphosphate activates PDPK1.
  PDPK1 activates AKT3/AKT1 by phosphorylation.
  AKT3/AKT1 activates CHUK/IKBKB by phosphorylation.
  NCF4 activates HRAS/KRAS/NRAS.
  NCF4 indirectly activates PIK3CA group.

[Genes]
  PIK3CA (103815304): phosphatidylinositol 4,5-bisphosphate 3-kinase catalytic subunit alpha isoform [K00922; EC 2.7.1.153]
  PIK3CD (103820781): phosphatidylinositol 4,5-bisphosphate 3-kinase catalytic subunit delta isoform isoform X1 [K00922; EC 2.7.1.153]
  PIK3CB (103824201): phosphatidylinositol 4,5-bisphosphate 3-kinase catalytic subunit beta isoform [K00922; EC 2.7.1.153]
  ENDOG (103819023): endonuclease G, mitochondrial [K01173]
  CTSC (103812503): dipeptidyl peptidase 1 [K01275; EC 3.4.14.1]
  CTSB (103821275): cathepsin B [K01363; EC 3.4.22.1]
  CTSL (103822946): cathepsin L1 [K01365; EC 3.4.22.15]
  CTSH (103816275): pro-cathepsin H [K01366; EC 3.4.22.16]
  CAPN11 (103817882): calpain-11 isoform X2 [K01367; EC 3.4.22.52]
  CAPN1 (103824981): calpain-1 catalytic subunit [K01367; EC 3.4.22.52]
  103824795: cathepsin S [K01368; EC 3.4.22.27]
  CTSK (103824024): cathepsin K [K01371; EC 3.4.22.38]
  CTSO (103826224): cathepsin O isoform X1 [K01374; EC 3.4.22.42]
  CTSD (103826745): cathepsin D [K01379; EC 3.4.23.5]
  APAF1 (103813383): apoptotic protease-activating factor [K02084]
  BCL2 (108964924): apoptosis regulator Bcl-2 isoform X2 [K02161]
  BCL2A1 (103816060): hematopoietic Bcl-2-related protein A1 [K02162]
  CASP2 (103827175): caspase-2 [K02186; EC 3.4.22.55]
  CASP3 (103825669): caspase-3 isoform X1 [K02187; EC 3.4.22.56]
  DFFA (103820772): DNA fragmentation factor, 45 kD, alpha subunit [K02310]
  DFFB (103820928): DNA fragmentation factor, 40 kD, beta subunit [K02311; EC 3.-.-.-]
  FADD (103822220): FAS-associated death domain protein [K02373]
  PTPN13 (103826283): tyrosine-protein phosphatase non-receptor type 13 [K02374]
  NFKB1 (103826026): nuclear factor NF-kappa-B p105 subunit isoform X1 [K02580]
  NGF (103822331): beta-nerve growth factor [K02582]
  PIK3R3 (103814989): phosphoinositide-3-kinase regulatory subunit alpha/beta/delta [K02649]
  PIK3R2 (103821918): phosphatidylinositol 3-kinase regulatory subunit beta [K02649]
  PIK3R1 (103823133): phosphatidylinositol 3-kinase regulatory subunit alpha isoform X1 [K02649]
  115483908: phosphoinositide-3-kinase regulatory subunit alpha/beta/delta [K02649]
  HRAS (103824084): GTPase HRas [K02833]
  RIPK1 (103817591): receptor-interacting serine/threonine-protein kinase 1 [K02861; EC 2.7.11.1]
  TNFRSF1A (103812440): tumor necrosis factor receptor superfamily member 1A isoform X2 [K03158]
  TRADD (103816650): tumor necrosis factor receptor type 1-associated DEATH domain protein [K03171]
  TRAF1 (103819114): TNF receptor-associated factor 1 [K03172]
  TRAF2 (103819084): TNF receptor-associated factor 2 isoform X1 [K03173; EC 2.3.2.27]
  NTRK1 (103824820): LOW QUALITY PROTEIN: high affinity nerve growth factor receptor [K03176; EC 2.7.10.1]
  EIF2S1 (103826595): translation initiation factor 2 subunit 1 [K03237]
  CAPN2 (103819275): calpain-2 catalytic subunit [K03853; EC 3.4.22.53]
  RAF1 (103816934): RAF proto-oncogene serine/threonine-protein kinase isoform X1 [K04366; EC 2.7.11.1]
  MAP2K1 (103816115): dual specificity mitogen-activated protein kinase kinase 1 [K04368; EC 2.7.12.2]
  MAP2K2 (103824555): dual specificity mitogen-activated protein kinase kinase 2 [K04369; EC 2.7.12.2]
  MAPK1 (103818074): mitogen-activated protein kinase 1 [K04371; EC 2.7.11.24]
  ATF4 (103813275): cyclic AMP-dependent transcription factor ATF-4 [K04374]
  FOS (103826521): proto-oncogene c-Fos [K04379]
  FASLG (103823387): tumor necrosis factor ligand superfamily member 6 [K04389]
  FAS (103814184): tumor necrosis factor receptor superfamily member 6 [K04390]
  CASP6 (103826003): caspase-6 isoform X2 [K04396; EC 3.4.22.59]
  CASP7 (103813818): caspase-7 [K04397; EC 3.4.22.60]
  103814506: caspase-8-like [K04398; EC 3.4.22.61]
  CASP8 (103814507): caspase-8 isoform X1 [K04398; EC 3.4.22.61]
  CASP9 (103824350): LOW QUALITY PROTEIN: caspase-9 [K04399; EC 3.4.22.62]
  CASP10 (103814509): caspase-10 [K04400; EC 3.4.22.63]
  GADD45G (103821256): growth arrest and DNA damage-inducible protein GADD45 gamma [K04402]
  GADD45B (103822059): growth arrest and DNA damage-inducible protein GADD45 beta [K04402]
  MAP3K5 (103818465): mitogen-activated protein kinase kinase kinase 5 [K04426; EC 2.7.11.25]
  MAPK8 (103813947): mitogen-activated protein kinase 8 isoform X1 [K04440; EC 2.7.11.24]
  MAPK9 (103817284): mitogen-activated protein kinase 9 isoform X1 [K04440; EC 2.7.11.24]
  MAPK10 (103826066): mitogen-activated protein kinase 10 isoform X1 [K04440; EC 2.7.11.24]
  JUN (103815057): transcription factor AP-1 [K04448]
  AKT3 (103817751): RAC-gamma serine/threonine-protein kinase [K04456; EC 2.7.11.1]
  AKT1 (103826388): RAC-alpha serine/threonine-protein kinase [K04456; EC 2.7.11.1]
  MAP3K14 (103821648): mitogen-activated protein kinase kinase kinase 14 isoform X1 [K04466; EC 2.7.11.25]
  CHUK (103814234): inhibitor of nuclear factor kappa-B kinase subunit alpha isoform X2 [K04467; EC 2.7.11.10]
  BCL2L1 (103818674): bcl-2-like protein 1 [K04570]
  TNFSF10 (103815595): tumor necrosis factor ligand superfamily member 10 [K04721]
  103824423: tumor necrosis factor receptor superfamily member 10A [K04722]
  103827017: tumor necrosis factor receptor superfamily member 23-like [K04722]
  CFLAR (103814508): CASP8 and FADD-like apoptosis regulator [K04724]
  XIAP (103816388): E3 ubiquitin-protein ligase XIAP isoform X2 [K04725; EC 2.3.2.27]
  BID (103820468): BH3 interacting domain death agonist [K04726]
  AIFM1 (103816306): apoptosis-inducing factor 1 [K04727; EC 1.-.-.-]
  ATM (103827295): serine-protein kinase ATM isoform X1 [K04728; EC 2.7.11.1]
  NFKBIA (103826549): NF-kappa-B inhibitor alpha [K04734]
  NCF4 (103813225): cytokine receptor common subunit beta [K04738]
  ITPR1 (103823703): LOW QUALITY PROTEIN: inositol 1,4,5-trisphosphate receptor type 1 [K04958]
  ITPR2 (103819592): inositol 1,4,5-trisphosphate receptor type 2 isoform X1 [K04959]
  ITPR3 (103823305): inositol 1,4,5-trisphosphate receptor type 3 isoform X1 [K04960]
  ACTB (103817621): actin, cytoplasmic 1 [K05692]
  103823197: actin, cytoplasmic type 5 [K05692]
  SPTAN1 (103819028): spectrin alpha chain, non-erythrocytic 1 isoform X1 [K06114]
  PDPK1 (103817549): 3-phosphoinositide dependent protein kinase-1 [K06276; EC 2.7.11.1]
  IKBKB (103822735): inhibitor of nuclear factor kappa-B kinase subunit beta [K07209; EC 2.7.11.10]
  103814372: LOW QUALITY PROTEIN: tubulin alpha-5 chain [K07374]
  103815242: tubulin alpha-3 chain isoform X1 [K07374]
  TUBA8 (103820471): tubulin alpha-8 chain [K07374]
  103822357: tubulin alpha-8 chain [K07374]
  TUBAL3 (103822471): tubulin alpha chain-like 3 isoform X2 [K07374]
  TUBA1A (103824612): LOW QUALITY PROTEIN: tubulin alpha-1A chain [K07374]
  TUBA1B (103824613): tubulin alpha-1 chain-like [K07374]
  108963627: tubulin alpha-1C chain-like [K07374]
  103816200: LOW QUALITY PROTEIN: lamin-L(III)-like [K07611]
  LMNB2 (103821869): lamin-B2 isoform X1 [K07611]
  LMNB1 (103823231): LOW QUALITY PROTEIN: lamin-B1 [K07611]
  KRAS (103819595): GTPase KRas [K07827]
  NRAS (103822405): GTPase NRas [K07828]
  CTSZ (103818879): cathepsin Z [K08568; EC 3.4.18.1]
  HTRA2 (103823115): serine protease HTRA2, mitochondrial [K08669; EC 3.4.21.108]
  103814531: baculoviral IAP repeat-containing protein 5.1-like [K08731]
  103819217: baculoviral IAP repeat-containing protein 5-like [K08731]
  103812888: cytochrome c [K08738]
  ERN2 (103817561): serine/threonine-protein kinase/endoribonuclease IRE1 [K08852; EC 2.7.11.1, 3.1.26.-]
  ERN1 (103819783): serine/threonine-protein kinase/endoribonuclease IRE1 [K08852; EC 2.7.11.1, 3.1.26.-]
  EIF2AK3 (103823471): eukaryotic translation initiation factor 2-alpha kinase 3 [K08860; EC 2.7.11.1]
  PIDD1 (103824078): leucine-rich repeats and death domain-containing protein [K10130]
  PMAIP1 (103822915): phorbol-12-myristate-13-acetate-induced protein 1 [K10131]
  DIABLO (103818156): diablo [K10522]
  PARP3 (103824288): LOW QUALITY PROTEIN: protein mono-ADP-ribosyltransferase PARP3 [K10798; EC 2.4.2.-]
  LMNA (103823973): lamin [K12641]
  BAK1 (103823354): bcl-2 homologous antagonist/killer [K14021]
  103827281: inhibitor of apoptosis protein [K16060]
  BCL2L11 (103819332): Bcl-2-like protein 11 [K16341]
  SEPTIN4 (103820231): septin-4 isoform X1 [K16943]
  DAB2IP (103818940): disabled homolog 2-interacting protein [K19901]
  PARP1 (103819293): poly [ADP-ribose] polymerase 1 [K24070; EC 2.4.2.30]

The pathway described above: Apoptosis - Serinus canaria (common canary)
KEGG pathway scan04210
Class: Cellular Processes > Cell growth and death
